A KEGG organism pathway
Organism: Geomonas paludis (Prokaryotes > Bacteria > Thermodesulfobacteriota > Geomonas)
The steps and any description are KEGG's general ones. This genome's genes are matched to them by orthology.

Reactions:
- L-Formylkynurenine => L-Kynurenine. L-Formylkynurenine + H2O <=> Formate + L-Kynurenine (R01959, EC 3.5.1.9). Catalysed by arylformamidase: M1B72_02775.
- 3-Hydroxyanthranilate => Cinnavalininate. 2 3-Hydroxyanthranilate + 4 Oxygen <=> Cinnavalininate + 2 Superoxide + 2 Hydrogen peroxide + 2 H+ (R02670, EC 1.11.1.21). Catalysed by catalase-peroxidase: katG (M1B72_14500).
- Formylanthranilate => Anthranilate. Formylanthranilate + H2O <=> Formate + Anthranilate (R00988, EC 3.5.1.9). Catalysed by arylformamidase: M1B72_02775.
- 2-Oxoadipate => Glutaryl-CoA. 2-Oxoadipate + CoA + NAD+ <=> Glutaryl-CoA + CO2 + NADH + H+ (R01933, EC 1.2.1.-). Catalysed by dihydrolipoyl dehydrogenase: lpdA (M1B72_18140); 2-oxoglutarate dehydrogenase E2 component (dihydrolipoamide succinyltransferase): odhB (M1B72_18145).
- Acetoacetyl-CoA => Acetyl-CoA. 2 Acetyl-CoA <=> CoA + Acetoacetyl-CoA (R00238, EC 2.3.1.9). Catalysed by acetyl-CoA C-acetyltransferase: M1B72_06795, M1B72_14310.
- 5-Hydroxy-N-formylkynurenine => 5-Hydroxykynurenine. 5-Hydroxy-N-formylkynurenine + H2O <=> 5-Hydroxykynurenine + Formate (R04911, EC 3.5.1.9). Catalysed by arylformamidase: M1B72_02775.

The pathway described above: Tryptophan metabolism - Geomonas paludis
KEGG pathway gpl00380
Class: Metabolism > Amino acid metabolism
